Pathway: Pentose phosphate pathway - Paraclostridium sordellii
KEGG pathway psor00030
Organism: Paraclostridium sordellii (Prokaryotes > Bacteria > Clostridia > Paraclostridium)
Genes are placed on KEGG's reference pathway by orthology. The organism may not use every step.
Only part of this genome's gene assignments is listed here.
Class: Metabolism > Carbohydrate metabolism

Pentose phosphate pathway, non-oxidative phase, fructose-6P => ribose-5P (module M00007, complete in this genome)
1) D-Fructose 6-phosphate + D-Glyceraldehyde 3-phosphate <=> D-Erythrose 4-phosphate + D-Xylulose 5-phosphate (R01067, EC 2.2.1.1). Catalysed by transketolase: RSJ16_01505, RSJ16_01510.
2) D-Erythrose 4-phosphate + D-Fructose 6-phosphate <=> Sedoheptulose 7-phosphate + D-Glyceraldehyde 3-phosphate. Sedoheptulose 7-phosphate + D-Glyceraldehyde 3-phosphate <=> D-Erythrose 4-phosphate + D-Fructose 6-phosphate (R08575, EC 2.2.1.2). Catalysed by transaldolase: RSJ16_01365, RSJ16_10525.
3) Sedoheptulose 7-phosphate + D-Glyceraldehyde 3-phosphate <=> D-Ribose 5-phosphate + D-Xylulose 5-phosphate (R01641, EC 2.2.1.1). Catalysed by transketolase: RSJ16_01505, RSJ16_01510.
4) D-Xylulose 5-phosphate <=> D-Ribulose 5-phosphate. D-Ribulose 5-phosphate <=> D-Xylulose 5-phosphate (R01529, EC 5.1.3.1). Catalysed by ribulose-phosphate 3-epimerase: RSJ16_14715.
5) D-Ribulose 5-phosphate <=> D-Ribose 5-phosphate. D-Ribose 5-phosphate <=> D-Ribulose 5-phosphate (R01056, EC 5.3.1.6). Catalysed by ribose 5-phosphate isomerase B: RSJ16_01415.

Pentose phosphate pathway (Pentose phosphate cycle) (module M00004, partly present)
1) beta-D-Glucose 6-phosphate => D-Glucono-1,5-lactone 6-phosphate. Reaction R02736 or R10907.
2) D-Glucono-1,5-lactone 6-phosphate => 6-Phospho-D-gluconate. Reaction R02035.
3) 6-Phospho-D-gluconate => D-Ribulose 5-phosphate. Reaction R01528 or R10221.
4) D-Ribulose 5-phosphate <=> D-Xylulose 5-phosphate. Reaction R01529 (RSJ16_14715), as in step 4 of module M00007.
5) From the product of step 3: D-Ribulose 5-phosphate <=> D-Ribose 5-phosphate. Reaction R01056 (RSJ16_01415), as in step 5 of module M00007.
6) D-Ribose 5-phosphate + D-Xylulose 5-phosphate <=> Sedoheptulose 7-phosphate + D-Glyceraldehyde 3-phosphate. Reaction R01641 (RSJ16_01505, RSJ16_01510), as in step 3 of module M00007.
7) Sedoheptulose 7-phosphate + D-Glyceraldehyde 3-phosphate <=> D-Erythrose 4-phosphate + D-Fructose 6-phosphate. Reaction R08575 (RSJ16_01365, RSJ16_10525), as in step 2 of module M00007.
8) D-Erythrose 4-phosphate + D-Xylulose 5-phosphate <=> D-Fructose 6-phosphate + D-Glyceraldehyde 3-phosphate. Reaction R01067 (RSJ16_01505, RSJ16_01510), as in step 1 of module M00007.
9) D-Fructose 6-phosphate <=> alpha-D-Glucose 6-phosphate. alpha-D-Glucose 6-phosphate <=> D-Fructose 6-phosphate (R13199, EC 5.3.1.9). Catalysed by glucose-6-phosphate isomerase: RSJ16_01845.
10) alpha-D-Glucose 6-phosphate <=> beta-D-Glucose 6-phosphate (R02739, EC 5.3.1.9). Catalysed by glucose-6-phosphate isomerase: RSJ16_01845.

Formaldehyde assimilation, ribulose monophosphate pathway (module M00345, partly present)
1) D-Ribulose 5-phosphate + Formaldehyde <=> D-arabino-Hex-3-ulose 6-phosphate. Reaction R05338.
2) D-arabino-Hex-3-ulose 6-phosphate <=> D-Fructose 6-phosphate. Reaction R05339.
3) D-Fructose 6-phosphate => D-Fructose 1,6-bisphosphate. ATP + D-Fructose 6-phosphate <=> ADP + D-Fructose 1,6-bisphosphate (R00756, EC 2.7.1.11). Catalysed by 6-phosphofructokinase 1: RSJ16_01710.
4) D-Fructose 1,6-bisphosphate <=> D-Glyceraldehyde 3-phosphate. D-Fructose 1,6-bisphosphate <=> Glycerone phosphate + D-Glyceraldehyde 3-phosphate (R01068, EC 4.1.2.13). Catalysed by fructose-bisphosphate aldolase, class II: RSJ16_16015.

Further reactions
  D-Ribose 5-phosphate <=> 5-Phospho-alpha-D-ribose 1-diphosphate. ATP + D-Ribose 5-phosphate <=> AMP + 5-Phospho-alpha-D-ribose 1-diphosphate (R01049, EC 2.7.6.1). Catalysed by ribose-phosphate pyrophosphokinase: RSJ16_01230.
  D-Fructose 1,6-bisphosphate => D-Fructose 6-phosphate. D-Fructose 1,6-bisphosphate + H2O <=> D-Fructose 6-phosphate + Orthophosphate (R00762, EC 3.1.3.11). Catalysed by fructose-1,6-bisphosphatase II: RSJ16_01370; fructose-1,6-bisphosphatase III: RSJ16_07090.
  alpha-D-Glucose 6-phosphate <=> beta-D-Fructose 6-phosphate (R02740, EC 5.3.1.9). Catalysed by glucose-6-phosphate isomerase: RSJ16_01845.
  D-Ribose <=> D-Ribose 5-phosphate. ATP + D-Ribose <=> ADP + D-Ribose 5-phosphate (R01051, EC 2.7.1.15). Catalysed by ribokinase: RSJ16_08635, RSJ16_10250.
  alpha-D-Ribose 1-phosphate <=> D-Ribose 5-phosphate (R01057, EC 5.4.2.2, 5.4.2.7). Catalysed by phosphoglucomutase: RSJ16_15310; phosphopentomutase: RSJ16_14455.
  2-Deoxy-D-ribose 1-phosphate <=> 2-Deoxy-D-ribose 5-phosphate (R02749, EC 5.4.2.7). Catalysed by phosphopentomutase: RSJ16_14455.
  2-Deoxy-D-ribose 5-phosphate <=> D-Glyceraldehyde 3-phosphate. 2-Deoxy-D-ribose 5-phosphate <=> D-Glyceraldehyde 3-phosphate + Acetaldehyde (R01066, EC 4.1.2.4). Catalysed by deoxyribose-phosphate aldolase: RSJ16_10540, RSJ16_15085.
  Deoxyribose <=> 2-Deoxy-D-ribose 5-phosphate. 2-Deoxy-D-ribose 5-phosphate + ADP <=> Deoxyribose + ATP (R02750, EC 2.7.1.15). Catalysed by ribokinase: RSJ16_08635, RSJ16_10250.

Modules complete in this genome
  PRPP biosynthesis, ribose-5P => PRPP (M00005)
  Pentose phosphate pathway, non-oxidative phase, fructose-6P => ribose-5P (M00007)
